Alternate Carbon Metabolism in Jejuia pallidilutea JCM 19301
Subsystem of EMBL GEMs Jejuia pallidilutea JCM 19301, a genome-scale metabolic model of Jejuia pallidilutea JCM 19301. It holds 66 reactions and 45 genes.
The model file names no subsystems; reactions are grouped by the subsystem or pathway that their identifiers have in BiGG, VMH, KEGG or MetaCyc, so a group may be only a fragment of its pathway.

- (S)-Propane-1,2-diol [extracellular space] ⇌ (S)-Propane-1,2-diol [cytosol]. S-Propane-1,2-diol facilitated transport, no gene assigned.
- H+ + L-Lactaldehyde + NADH ⇌ (S)-Propane-1,2-diol + NAD+ in the cytosol. Lacaldehyde reductase (S-propane-1,2-diol forming) (EC 1.1.1.77), encoded by WP_042244626.1.
- H2O + 2-Hydroxyhepta-2-4-dienedioate → 2,4-Dihydroxyhept-2-enedioate in the cytosol. 2hh24dd hydratase, no gene assigned.
- 2,4-Dihydroxyhept-2-enedioate → Pyruvate + Succinic semialdehyde in the cytosol. 2,4-dihydroxyhept-2-ene-1,7-dioic acid aldolase (EC 4.1.2.52), encoded by WP_042240664.1.
- 5-Dehydro-D-gluconate + H+ + NADPH ⇌ D-Gluconate + NADP+ in the cytosol. 5-dehydro-D-gluconate reductase (EC 1.1.1.69), encoded by WP_042243652.1.
- D-Ribulose 5-phosphate ⇌ D-Arabinose 5-phosphate in the cytosol. Arabinose-5-phosphate isomerase (EC 5.3.1.13), encoded by WP_042244285.1.
- N-acetylmuramate 6-phosphate + H2O → N-Acetyl-D-glucosamine 6-phosphate + D-Lactate in the cytosol. N-acetylmuramate 6-phosphate hydrolase (EC 4.2.1.126), no gene assigned.
- N-Acetyl-D-glucosamine 6-phosphate + H2O → Acetate + D-Glucosamine 6-phosphate in the cytosol. N-acetylglucosamine-6-phosphate deacetylase (EC 3.5.1.25), encoded by WP_042242736.1.
- D-Glyceraldehyde + H+ + NADH ⇌ Glycerol + NAD+ in the cytosol. Alcohol dehydrogenase (glycerol) (EC 1.1.1.72), no gene assigned.
- Allantoate + 2 H+ + 2 H2O → CO2 + 2 Ammonium + (-)-Ureidoglycolate in the cytosol. Allantoate amidohydrolase (EC 3.5.3.9), no gene assigned.
- D Arabinose ⇌ D-Ribulose in the cytosol. L-fucose isomerase (EC 5.3.1.3), encoded by WP_042241619.1.
- ATP + Deoxyribose → 2-Deoxy-D-ribose 5-phosphate + ADP + H+ in the cytosol. Deoxyribokinase (EC 2.7.1.15), no gene assigned.
- 2-Deoxy-D-ribose 5-phosphate → Acetaldehyde + Glyceraldehyde 3-phosphate in the cytosol. Deoxyribose-phosphate aldolase (EC 4.1.2.4), encoded by WP_042245843.1 or WP_042245852.1.
- Acetaldehyde + H2O + NAD+ → Acetate + 2 H+ + NADH in the cytosol. Aldehyde dehydrogenase (acetaldehyde, NAD) (EC 1.2.1.5), encoded by WP_042241648.1 or WP_042244626.1.
- D-Tagatose 1,6-biphosphate ⇌ Dihydroxyacetone phosphate + Glyceraldehyde 3-phosphate in the cytosol. Tagatose-bisphosphate aldolase (EC 4.1.2.40), no gene assigned.
- L-Rhamnulose 1-phosphate ⇌ Dihydroxyacetone phosphate + L-Lactaldehyde in the cytosol. Rhamnulose-1-phosphate aldolase (EC 4.1.2.19), no gene assigned.
- H2O + Sucrose 6-phosphate → D-Fructose + D-Glucose 6-phosphate in the cytosol. Beta-fructofuranosidase (EC 3.2.1.26), encoded by WP_052417857.1.
- ATP + D-Fructose → ADP + D-Fructose 6-phosphate + H+ in the cytosol. Hexokinase (D-fructose:ATP) (EC 2.7.1.4), encoded by WP_042240871.1.
- D-Mannose 6-phosphate ⇌ D-Fructose 6-phosphate in the cytosol. Mannose-6-phosphate isomerase (EC 5.3.1.8), encoded by WP_042246267.1.
- D-Glucose ⇌ D-Fructose in the cytosol. Xylose isomerase (EC 5.3.1.5), encoded by WP_042243058.1.
- D-Glucose 1-phosphate ⇌ D-Glucose 6-phosphate in the cytosol. Phosphoglucomutase (EC 5.4.2.5), encoded by WP_042244857.1 or WP_042246694.1.
- Alpha-D-Galactose 1-phosphate + H2O → D-Galactose + Phosphate in the periplasm. D-galactose 1-phosphatase (EC 3.1.3.94), encoded by WP_042240302.1.
- D-Galactarate → 5-Dehydro-4-deoxy-D-glucarate + H2O in the cytosol. Galactarate dehydratase (EC 4.2.1.42), no gene assigned.
- 5-Dehydro-4-deoxy-D-glucarate → 2-Hydroxy-3-oxopropanoate + Pyruvate in the cytosol. 5-dehydro-4-deoxyglucarate aldolase (EC 4.1.2.20), encoded by WP_042240664.1.
- Hydroxypyruvate ⇌ 2-Hydroxy-3-oxopropanoate in the cytosol. Hydroxypyruvate isomerase (EC 5.3.1.22), no gene assigned.
- H2O + Melibiose → D-Galactose + D-Glucose in the cytosol. A-galactosidase (melibiose) (EC 3.2.1.22), encoded by WP_042240290.1.
- ATP + D-Galactose ⇌ ADP + Alpha-D-Galactose 1-phosphate + H+ in the cytosol. Galactokinase (EC 2.7.1.6), no gene assigned.
- Alpha-D-Galactose 1-phosphate + UDPglucose ⇌ D-Glucose 1-phosphate + UDPgalactose in the cytosol. UDPglucose--hexose-1-phosphate uridylyltransferase (EC 2.7.7.12), no gene assigned.
- UDPglucose ⇌ UDPgalactose in the cytosol. UDPglucose 4-epimerase (EC 5.1.3.2), encoded by WP_042240137.1 or WP_042241629.1 or WP_042244370.1.
- Galactitol 1-phosphate + NAD+ ⇌ H+ + NADH + D-Tagatose 6-phosphate in the cytosol. Galactitol-1-phosphate dehydrogenase (EC 1.1.1.251, 1.1.1.), no gene assigned.
- ATP + D-Tagatose 6-phosphate → ADP + H+ + D-Tagatose 1,6-biphosphate in the cytosol. Phosphofructokinase (EC 2.7.1.56), encoded by WP_042243270.1.
- D-Glucuronate ⇌ D-Fructuronate in the cytosol. Glucuronate isomerase (D-glucuronate) (EC 5.3.1.12), encoded by WP_042244735.1.
- D-Mannonate + NAD+ ⇌ D-Fructuronate + H+ + NADH in the cytosol. Mannonate oxidoreductase (EC 1.1.1.57), no gene assigned.
- D-Galacturonate ⇌ D-Tagaturonate in the cytosol. Glucuronate isomerase (D-galacturonate) (EC 5.3.1.12), encoded by WP_042244735.1.
- H+ + Hydroxypyruvate + NADH → (R)-Glycerate + NAD+ in the cytosol. Hydroxypyruvate reductase (NADH) (EC 1.1.1.81), encoded by WP_042245453.1 or WP_042246081.1.
- Myo-Inositol + NADP+ ⇌ H+ + NADPH + 2-Inosose in the cytosol. Ketoinositol reductase, encoded by WP_042242834.1.
- H2O + Lactose → D-Galactose + D-Glucose in the cytosol. B-galactosidase (EC 3.2.1.23), encoded by WP_042240769.1 or WP_081956170.1.
- D-Malate + NAD+ → CO2 + NADH + Pyruvate in the cytosol. Malate decarboxylating oxidoreductase (decarboxylating) (EC 1.1.1.83), encoded by WP_042242822.1.
- H2O + Maltoheptaose → D-Glucose + Maltohexaose in the cytosol. Maltodextrin glucosidase (maltoheptaose) (EC 3.2.1.20), encoded by WP_042240290.1.
- H2O + Maltohexaose → D-Glucose + Maltopentaose in the cytosol. Maltodextrin glucosidase (maltohexaose) (EC 3.2.1.20), encoded by WP_042240290.1.
- H2O + Maltopentaose → D-Glucose + Maltotetraose in the cytosol. Maltodextrin glucosidase (maltopentaose) (EC 3.2.1.74), encoded by WP_042240290.1.
- H2O + Maltotetraose → D-Glucose + Maltotriose in the cytosol. Maltodextrin glucosidase (maltotetraose), encoded by WP_042240290.1.
- H2O + Maltotriose → D-Glucose + Maltose in the cytosol. Maltodextrin glucosidase (maltotriose) (EC 3.2.1.20), encoded by WP_042240290.1.
- Trehalose ⇌ Maltose in the cytosol. Maltose trehalose isomerase (EC 5.4.99.16), encoded by WP_042240295.1 or WP_042243168.1.
- Succinyl-CoA → (S)-Methylmalonyl-CoA in the cytosol. Methylmalonyl-CoA mutase, encoded by WP_042244064.1.
- H+ + (S)-Methylmalonyl-CoA → CO2 + Propanoyl-CoA in the cytosol. Methylmalonyl-CoA decarboxylase (EC 4.1.1.9), no gene assigned.
- 2-Oxobutanoate + CoA + Ferredoxin (oxidized form 4:2) ⇌ CO2 + H+ + Propanoyl-CoA + Ferredoxin (reduced form 4:2) in the cytosol. Pyruvate synthase, no gene assigned.
- 4-Methyl-2-oxopentanoate + CoA + Ferredoxin (oxidized form 4:2) ⇌ CO2 + H+ + Isovaleryl-CoA + Ferredoxin (reduced form 4:2) in the cytosol. 4-methyl-2-oxopentaoate dehydrogenase (ferredoxin), no gene assigned.
- (S)-3-Methyl-2-oxopentanoate + CoA + Ferredoxin (oxidized form 4:2) ⇌ CO2 + H+ + 2-Methylbutanoyl-CoA + Ferredoxin (reduced form 4:2) in the cytosol. 3-methyl-2-oxopentanoate dehydrogenase (ferredoxin), no gene assigned.
- Succinyl-CoA + 3-Methylbutanoic acid ⇌ Succinate + Isovaleryl-CoA in the cytosol. 3-oxoacid CoA-transferase (Succinyl-CoA: 3-methylbutanoate), no gene assigned.
- Phosphate + Propanoyl-CoA → CoA + Propanoyl phosphate in the cytosol. Phosphate acetyltransferase (EC 2.3.1.8), no gene assigned.
- ADP + Propanoyl phosphate ⇌ ATP + Propionate (n-C3:0) in the cytosol. Propionate kinase (EC 2.7.2.15), encoded by WP_042241741.1.
- (R)-Methylmalonyl-CoA ⇌ (S)-Methylmalonyl-CoA in the cytosol. Methylmalonyl-CoA epimerase (EC 5.1.99.1), encoded by WP_042240356.1.
- Succinyl-CoA → (R)-Methylmalonyl-CoA in the cytosol. Methylmalonyl-CoA mutase (EC 5.4.99.2), encoded by WP_042244064.1.
- D-Mannonate → 2-Dehydro-3-deoxy-D-gluconate + H2O in the cytosol. D-mannonate hydrolyase (EC 4.2.1.8), encoded by WP_042243657.1.
- 2-Dehydro-3-deoxy-D-gluconate + ATP → 2-Dehydro-3-deoxy-D-gluconate 6-phosphate + ADP + H+ in the cytosol. 2-dehydro-3-deoxygluconokinase (EC 2.7.1.45), encoded by WP_042243185.1.
- 2-Oxobutanoate + CoA → Formate + Propanoyl-CoA in the cytosol. 2-Oxobutanoate formate lyase (EC 2.3.1.54), encoded by WP_042242608.1 and WP_042242610.1.
- ATP + CoA + Phenylacetic acid → AMP + Phenylacetyl-CoA + Diphosphate in the cytosol. Phenylacetate-CoA ligase (EC 6.2.1.30), encoded by WP_042243329.1 or WP_042243394.1.
- 2-Phosphoglycolate + H2O → Glycolate + Phosphate in the cytosol. Phosphoglycolate phosphatase (EC 3.1.3.18), encoded by WP_042246694.1 or WP_042246748.1.
- D-Mannose 1-phosphate ⇌ D-Mannose 6-phosphate in the cytosol. Phosphomannomutase (EC 5.4.2.8), encoded by WP_042244200.1 or WP_042244513.1.
- L-Rhamnose ⇌ L-Rhamnulose in the cytosol. L-rhamnose isomerase (EC 5.3.1.14), encoded by WP_042240802.1.
- ATP + L-Rhamnulose → ADP + H+ + L-Rhamnulose 1-phosphate in the cytosol. Rhamnulokinase (EC 2.7.1.5), no gene assigned.
- H2O + Sucrose → D-Fructose + D-Glucose in the cytosol. Sucrose hydrolyzing enzyme (EC 3.2.1.48), encoded by WP_052417857.1.
- H2O + Alpha,alpha'-Trehalose 6-phosphate → D-Glucose 6-phosphate + D-Glucose in the cytosol. Trehalose-6-phosphate hydrolase (EC 3.2.1.93), encoded by WP_042240298.1 or WP_042243168.1 or WP_042243171.1.
- D-Xylose ⇌ D-Xylulose in the cytosol. Xylose isomerase (EC 5.3.1.5), encoded by WP_042243058.1.
- ATP + D-Xylulose → ADP + H+ + D-Xylulose 5-phosphate in the cytosol. Xylulokinase (EC 2.7.1.17), no gene assigned.